UDP-alpha-D-glucuronate biosynthesis in Salicibibacter cibi

Class: Nucleotide-sugar biosynthesis. Proteins placed by automatic annotation (unreviewed entries).

Sub-pathway: UDP-alpha-D-glucuronate from UDP-alpha-D-glucose
Step 1 of 1: UDP-glucose 6-dehydrogenase (EC 1.1.1.22). Genes: HUG20_17840 (A0A7T7CGV4)
  UDP-alpha-D-glucose + 2 NAD(+) + H2O = UDP-alpha-D-glucuronate + 2 NADH + 3 H(+) [RHEA:23596]
